Isopentenyl diphosphate biosynthesis via DXP pathway in Novosphingobium fuchskuhlense

Class: Isoprenoid biosynthesis. Proteins placed by automatic annotation (unreviewed entries).

Sub-pathway: isopentenyl diphosphate from 1-deoxy-D-xylulose 5-phosphate
Step 1 of 6: 1-deoxy-D-xylulose-5-phosphate reductoisomerase (EC 1.1.1.267). Genes: dxr (AQZ52_08230, A0A124JUU3)
  2-C-methyl-D-erythritol 4-phosphate + NADP(+) = 1-deoxy-D-xylulose 5-phosphate + NADPH + H(+) [RHEA:13717]
Step 3 of 6: 4-(cytidine 5'-diphospho)-2-C-methyl-D-erythritol kinase (EC 2.7.1.148). Genes: ispE (AQZ52_11825, A0A117UV07)
  4-CDP-2-C-methyl-D-erythritol + ATP = 4-CDP-2-C-methyl-D-erythritol 2-phosphate + ADP + H(+) [RHEA:18437]
Step 4 of 6: 2-C-methyl-D-erythritol 2,4-cyclodiphosphate synthase (EC 4.6.1.12); 2-C-methyl-D-erythritol 4-phosphate cytidylyltransferase (EC 2.7.7.60). Genes: ispDF (AQZ52_12480, A0A117UV58)
  4-CDP-2-C-methyl-D-erythritol 2-phosphate = 2-C-methyl-D-erythritol 2,4-cyclic diphosphate + CMP [RHEA:23864]
  2-C-methyl-D-erythritol 4-phosphate + CTP + H(+) = 4-CDP-2-C-methyl-D-erythritol + diphosphate [RHEA:13429]
Step 5 of 6: (E)-4-hydroxy-3-methylbut-2-enyl-diphosphate synthase (flavodoxin) (EC 1.17.7.3). Genes: ispG (AQZ52_04175, A0A124JVN1)
  (2E)-4-hydroxy-3-methylbut-2-enyl diphosphate + oxidized [flavodoxin] + H2O + 2 H(+) = 2-C-methyl-D-erythritol 2,4-cyclic diphosphate + reduced [flavodoxin] [RHEA:43604]
Step 6 of 6: 4-hydroxy-3-methylbut-2-enyl diphosphate reductase (EC 1.17.7.4). Genes: ispH (AQZ52_15125, A0A117USS5)
  isopentenyl diphosphate + 2 oxidized [2Fe-2S]-[ferredoxin] + H2O = (2E)-4-hydroxy-3-methylbut-2-enyl diphosphate + 2 reduced [2Fe-2S]-[ferredoxin] + 2 H(+) [RHEA:24488]
  dimethylallyl diphosphate + 2 oxidized [2Fe-2S]-[ferredoxin] + H2O = (2E)-4-hydroxy-3-methylbut-2-enyl diphosphate + 2 reduced [2Fe-2S]-[ferredoxin] + 2 H(+) [RHEA:24825]
